Protein homeostasis > protein quality control > Hsp90 chaperone system > Hsp90-co-chaperone (P23)
Magnolia biondii, MapMan bin assignment (PLAZA 5.0)

Identifier: 19.1.6.2
Parent bin: Protein homeostasis > protein quality control > Hsp90 chaperone system

Genes assigned to this bin (8):
- MBI05_g08791_MAGBIO
- MBI16_g35586_MAGBIO
- MBI07_g43660_MAGBIO
- MBI18_g33627_MAGBIO
- MBI18_g08109_MAGBIO
- MBI05_g00398_MAGBIO
- MBI13_g30265_MAGBIO
- MBI11_g02051_MAGBIO
